Sec pathway in Virgibacillus halodenitrificans Bac324

Genome GCF_003667805.1 (Bacilli); 7 of 9 orthologous groups present.

- SecA, Preprotein translocase subunit SecA (COG0653): D9778_RS01865 (WP_121614743.1, 837 aa), D9778_RS19180 (WP_121616384.1, 788 aa), D9778_RS21495 (WP_121616857.1, 791 aa)
- SecE, Preprotein translocase subunit SecE (COG0690): D9778_RS15160 (WP_019375550.1, 55 aa)
- SecG, Protein translocase subunit SecG (COG1314): D9778_RS02495 (WP_019377623.1, 77 aa)
- SecY, Preprotein translocase subunit SecY (COG0201): D9778_RS14985 (WP_121615944.1, 431 aa)
- Srp, Signal recognition particle GTPase Srp/Ffh (COG0541): D9778_RS04295 (WP_019376497.1, 447 aa)
- FtsY, Signal recognition particle GTPase FtsY (COG0552): D9778_RS04285 (WP_019376499.1, 331 aa)
- YidC, Membrane protein insertase Oxa1/YidC/SpoIIIJ (COG0706): D9778_RS00505 (WP_077358522.1, 266 aa), D9778_RS15815 (WP_019377822.1, 255 aa)
Not found in this genome: SecB (COG1952), Oxa1 (COG1422)
